MapMan bin: DNA damage response > homologous recombination repair (HR) > BRCC DNA-damage response complex
Species: Quercus lobata
Database: MapMan bin assignment (PLAZA 5.0)
Identifier: 14.3.2
Parent bin: DNA damage response > homologous recombination repair (HR)
Child terms with annotated genes: DNA damage response > homologous recombination repair (HR) > BRCC DNA-damage response complex > component BRCA2 (1); DNA damage response > homologous recombination repair (HR) > BRCC DNA-damage response complex > component BRCC36 (1); DNA damage response > homologous recombination repair (HR) > BRCC DNA-damage response complex > component BRCC45 (1); DNA damage response > homologous recombination repair (HR) > BRCC DNA-damage response complex > component RAD51 (1); DNA damage response > homologous recombination repair (HR) > BRCC DNA-damage response complex > component NBA1 (1)

DNA damage response > homologous recombination repair (HR) > BRCC DNA-damage response complex > component BRCA2 (1):
- BRCA2B (BRCA2-like B)

DNA damage response > homologous recombination repair (HR) > BRCC DNA-damage response complex > component BRCC36 (1):
- QL05p027824

DNA damage response > homologous recombination repair (HR) > BRCC DNA-damage response complex > component BRCC45 (1):
- LOC115974499 (BRCA1-A complex subunit BRE-like protein)

DNA damage response > homologous recombination repair (HR) > BRCC DNA-damage response complex > component RAD51 (1):
- RAD51 (RAS associated with diabetes protein 51)

DNA damage response > homologous recombination repair (HR) > BRCC DNA-damage response complex > component NBA1 (1):
LOC115971958
